# Lipid metabolism > phytosterol biosynthesis > phytosterol esterification > phospholipid:sterol acyltransferase

Organism: Asparagus officinalis
Source: MapMan bin assignment (PLAZA 5.0)

Genes assigned to this bin (1):
- evm.TU.AsparagusV1_07.1983.V1.1

Identifier: 5.5.4.1
Parent bin: Lipid metabolism > phytosterol biosynthesis > phytosterol esterification
